MapMan bin: RNA processing > organelle machinery > pre-mRNA splicing > mitochondrial RNA splicing > splicing factor (MID1)
Species: Petunia axillaris
Database: MapMan bin assignment (PLAZA 5.0)
Identifier: 16.11.4.2.4
Parent bin: RNA processing > organelle machinery > pre-mRNA splicing > mitochondrial RNA splicing

Genes assigned to this bin (1):
- Peaxi162Scf00745g00038
